# Protein homeostasis > ubiquitin-proteasome system > ubiquitin-fold protein deconjugation > ubiquitin deconjugation > UCH deubiquitinase activities > deubiquitinase (UCH3)

Organism: Beta vulgaris
Source: MapMan bin assignment (PLAZA 5.0)

Genes assigned to this bin (1):
- EL10Ac5g12313

Identifier: 19.2.3.1.3.2
Parent bin: Protein homeostasis > ubiquitin-proteasome system > ubiquitin-fold protein deconjugation > ubiquitin deconjugation > UCH deubiquitinase activities
